Organism: Azomonas macrocytogenes. Proteins placed by automatic annotation (unreviewed entries).

Sub-pathway: FAD from FMN
Step 1 of 1: FAD synthase (EC 2.7.7.2); riboflavin kinase (EC 2.7.1.26). Genes: FHR87_001207 (A0A839T1G8)
  FMN + ATP + H(+) = FAD + diphosphate [RHEA:17237]
  riboflavin + ATP = FMN + ADP + H(+) [RHEA:14357]

Pathway: FAD biosynthesis (cofactor biosynthesis) in Azomonas macrocytogenes.
